Organism: Pseudoalteromonas piscicida. Proteins placed by automatic annotation (unreviewed entries).

Member: dTDP-4-dehydrorhamnose 3,5-epimerase (EC 5.1.3.13). Genes: rfbC (CEX98_01000, A0A2A5JVZ4)
  dTDP-4-dehydro-6-deoxy-alpha-D-glucose = dTDP-4-dehydro-beta-L-rhamnose [RHEA:16969]
Member: dTDP-4-dehydrorhamnose reductase (EC 1.1.1.133). Genes: CEX98_21885 (A0A2A5JJJ1), CEX98_19400 (A0A2A5JLF3), rfbD (CEX98_00990, A0A2A5JVW3)
  dTDP-beta-L-rhamnose + NADP(+) = dTDP-4-dehydro-beta-L-rhamnose + NADPH + H(+) [RHEA:21796]

Pathway: dTDP-L-rhamnose biosynthesis (carbohydrate biosynthesis) in Pseudoalteromonas piscicida.
